AGORA2 Brachyspira aalborgi PC3053II: Purine synthesis
Organism: Brachyspira aalborgi PC3053II
11 reactions and 9 genes.

reaction | equation | compartment | EC | gene rule | PMID
ADSL1r: adenylsuccinate lyase | N6-(1,2-Dicarboxyethyl)-AMP <=> AMP + Fumarate | cytosol | 4.3.2.2 | Brachyspira_aalborgi_PC3053II__.RAST.CDS.1647 | -
ADSL2r: adenylosuccinate lyase | (S)-2-[5-Amino-1-(5-phospho-D-ribosyl)imidazole-4-carboxamido]succinate <=> 5-Amino-1-(5-Phospho-D-ribosyl)imidazole-4-carboxamide + Fumarate | cytosol | 4.3.2.2 | Brachyspira_aalborgi_PC3053II__.RAST.CDS.1647 | -
AICART: Phosphoribosylaminoimidazolecarboxamide Formyltransferase | 10-Formyltetrahydrofolate + 5-Amino-1-(5-Phospho-D-ribosyl)imidazole-4-carboxamide <=> 5-Formamido-1-(5-phospho-D-ribosyl)imidazole-4-carboxamide + 5,6,7,8-Tetrahydrofolate | cytosol | 2.1.2.3 | Brachyspira_aalborgi_PC3053II__.RAST.CDS.924 and Brachyspira_aalborgi_PC3053II__.RAST.CDS.924 | -
IMPC: IMP Cyclohydrolase | H2O + IMP <=> 5-Formamido-1-(5-phospho-D-ribosyl)imidazole-4-carboxamide | cytosol | 2.1.2.3, 3.5.4.10 | Brachyspira_aalborgi_PC3053II__.RAST.CDS.924 and Brachyspira_aalborgi_PC3053II__.RAST.CDS.924 | -
GLUPRT: Glutamine Phosphoribosyldiphosphate Amidotransferase | L-glutamine + H2O + 5-Phospho-alpha-D-ribose 1-diphosphate => L-glutamate + Diphosphate + 5-Phospho-beta-D-ribosylamine | cytosol | 2.4.2.14 | Brachyspira_aalborgi_PC3053II__.RAST.CDS.746 | -
PRAGS: phosphoribosylglycinamide synthetase | ATP + Glycine + 5-Phospho-beta-D-ribosylamine => ADP + N1-(5-Phospho-D-ribosyl)glycinamide + H+ + phosphate | cytosol | 6.3.4.13 | Brachyspira_aalborgi_PC3053II__.RAST.CDS.923 | -
GARFTi: phosphoribosylglycinamide formyltransferase, irreversible | 10-Formyltetrahydrofolate + N1-(5-Phospho-D-ribosyl)glycinamide => N2-Formyl-N1-(5-phospho-D-ribosyl)glycinamide + H+ + 5,6,7,8-Tetrahydrofolate | cytosol | 2.1.2.2 | Brachyspira_aalborgi_PC3053II__.RAST.CDS.744 | -
PRFGS: Phosphoribosylformylglycinamidine Synthase | ATP + N2-Formyl-N1-(5-phospho-D-ribosyl)glycinamide + L-glutamine + H2O => ADP + 2-(Formamido)-N1-(5-phospho-D-ribosyl)acetamidine + L-glutamate + H+ + phosphate | cytosol | 6.3.5.3 | unknown gene and Brachyspira_aalborgi_PC3053II__.RAST.CDS.922 and Brachyspira_aalborgi_PC3053II__.RAST.CDS.922 | -
PRAIS: phosphoribosylaminoimidazole synthase | ATP + 2-(Formamido)-N1-(5-phospho-D-ribosyl)acetamidine => ADP + 5-amino-1-(5-phospho-D-ribosyl)imidazole + 2 H+ + phosphate | cytosol | 6.3.3.1 | Brachyspira_aalborgi_PC3053II__.RAST.CDS.745 | -
AIRC4: Phosphoribosylaminoimidazole carboxylase | 5-amino-1-(5-phospho-D-ribosyl)imidazole + ATP + Bicarbonate => 5-amino-1-(5-phospho-D-ribosyl)imidazole-4-carboxylate + ADP + H+ + phosphate | cytosol | 4.1.1.21 | unknown gene and Brachyspira_aalborgi_PC3053II__.RAST.CDS.748 | -
PRASCSi: phosphoribosylaminoimidazolesuccinocarboxamide synthase | 5-amino-1-(5-phospho-D-ribosyl)imidazole-4-carboxylate + L-aspartate + ATP => (S)-2-[5-Amino-1-(5-phospho-D-ribosyl)imidazole-4-carboxamido]succinate + ADP + H+ + phosphate | cytosol | 6.3.2.6 | Brachyspira_aalborgi_PC3053II__.RAST.CDS.747 | -

Genes: Brachyspira_aalborgi_PC3053II__.RAST.CDS.1647, Brachyspira_aalborgi_PC3053II__.RAST.CDS.924, Brachyspira_aalborgi_PC3053II__.RAST.CDS.748, Brachyspira_aalborgi_PC3053II__.RAST.CDS.744, Brachyspira_aalborgi_PC3053II__.RAST.CDS.746, Brachyspira_aalborgi_PC3053II__.RAST.CDS.923, Brachyspira_aalborgi_PC3053II__.RAST.CDS.745, Brachyspira_aalborgi_PC3053II__.RAST.CDS.747, Brachyspira_aalborgi_PC3053II__.RAST.CDS.922